Organism: Nothoprocta pentlandii. Proteins placed by automatic annotation (unreviewed entries).

Member: phosphatidylinositol N-acetylglucosaminyltransferase (EC 2.4.1.198). Genes: Piga (NOTPEN_R00795, A0A7K6ZXV3)
  a 1,2-diacyl-sn-glycero-3-phospho-(1D-myo-inositol) + UDP-N-acetyl-alpha-D-glucosamine = a 6-(N-acetyl-alpha-D-glucosaminyl)-1-(1,2-diacyl-sn-glycero-3-phospho)-1D-myo-inositol + UDP + H(+) [RHEA:14789]
Other members. Genes: Pigk (NOTPEN_R04408, A0A7K6ZEE7), Pigf (NOTPEN_R11590, A0A7K6ZGY1), Pigp (NOTPEN_R00478, A0A7K6ZKG5), Pigl (NOTPEN_R00122, A0A7K6ZT64), Pigc (NOTPEN_R06398, A0A7K6ZTJ7), Pigu (NOTPEN_R03417, A0A7K6ZX85), Pigw (NOTPEN_R12203, A0A7K6ZY60), Pign (NOTPEN_R09625, A0A7K6ZZC8), Pigv (NOTPEN_R13633, A0A7K7A1J5), Pigo (NOTPEN_R03778, A0A7K7A286), Pigm (NOTPEN_R09602, A0A7K7A4K4), Pigx (NOTPEN_R07084, A0A7K7A4P9), Pigs (NOTPEN_R12133, A0A7K7A750)

Pathway: glycosylphosphatidylinositol-anchor biosynthesis (glycolipid biosynthesis) in Nothoprocta pentlandii.
